beta-Lactam resistance - Mycolicibacterium chubuense
KEGG pathway mcb01501
Organism: Mycolicibacterium chubuense (Prokaryotes > Bacteria > Actinomycetota > Mycolicibacterium)
Genes are placed on KEGG's reference pathway by orthology. The organism may not use every step.
Class: Human Diseases > Drug resistance: antimicrobial

## Interactions and regulation (reference wiring, genes placed by orthology)
  Mycch_0226 [nagZ] indirectly inhibits Mycch_2793 [blaI].
  Mycch_2793 [blaI] represses expression of Mycch_2067 [penP].
  Mycch_2067 [penP] inhibits beta-Lactam antibiotics.
  beta-Lactam antibiotics inhibits Mycch_3169 [ftsI].
  beta-Lactam antibiotics activates Mycch_2792 [blaR1].
  Mycch_2792 [blaR1] inhibits Mycch_2793 [blaI].

## Genes
  Mycch_0226: beta-glucosidase-like glycosyl hydrolase [K01207; EC 3.2.1.52]
  Mycch_2792: Zn-dependent protease with chaperone function [K02172]
  Mycch_2793: putative transcriptional regulator [K02171]
  Mycch_2067: beta-lactamase class A [K17836; EC 3.5.2.6]
  Mycch_3169: cell division protein FtsI/penicillin-binding protein 2 [K03587; EC 3.4.16.4]

## Modules complete in this genome
  beta-Lactam resistance, Bla system (M00627)
